A KEGG organism pathway
Organism: Paracoccus versutus (Prokaryotes > Bacteria > Alphaproteobacteria > Paracoccus)
Projected from a reference pathway through KEGG orthologs, so not all of it need apply to this organism.

[Reaction sequence 1]
Step 1: L-Glutamate => gamma-L-Glutamyl-L-cysteine. ATP + L-Glutamate + L-Cysteine <=> ADP + Orthophosphate + gamma-L-Glutamyl-L-cysteine (R00894, EC 6.3.2.2). Catalysed by glutamate---cysteine ligase: E3U25_10355; glutamate---cysteine ligase / carboxylate-amine ligase: E3U25_09640.
Step 2: gamma-L-Glutamyl-L-cysteine => Glutathione. ATP + gamma-L-Glutamyl-L-cysteine + Glycine <=> ADP + Orthophosphate + Glutathione (R00497, EC 6.3.2.3). Catalysed by glutathione synthase: gshB (E3U25_07815).

[Further reactions]
* 5-Oxoproline => L-Glutamate. ATP + 5-Oxoproline + 2 H2O <=> ADP + Orthophosphate + L-Glutamate (R00251, EC 3.5.2.9). Catalysed by 5-oxoprolinase (ATP-hydrolysing) subunit A: pxpA (E3U25_02890), E3U25_19045; 5-oxoprolinase (ATP-hydrolysing) subunit C: E3U25_02900.
* NADPH + Glutathione disulfide => NADP+ + Glutathione. 2 Glutathione + NADP+ <=> Glutathione disulfide + NADPH + H+ (R00115, EC 1.8.1.7). Catalysed by glutathione reductase (NADPH): gorA (E3U25_13505).
* Glutathione => Cys-Gly + L-Glutamate. Glutathione + H2O <=> Cys-Gly + L-Glutamate (R00494, EC 3.4.19.13). Catalysed by gamma-glutamyltranspeptidase / glutathione hydrolase: ggt (E3U25_22780).
* Cys-Gly => Glycine + L-Cysteine. Cys-Gly + H2O <=> L-Cysteine + Glycine (R00899, EC 3.4.11.1, 3.4.11.2). Catalysed by leucyl aminopeptidase: E3U25_20880, E3U25_23620; aminopeptidase N: pepN (E3U25_06325).
* Glutathione + L-Amino acid => (5-L-Glutamyl)-L-amino acid + Cys-Gly. Glutathione + L-Amino acid <=> Cys-Gly + (5-L-Glutamyl)-L-amino acid (R01262, EC 2.3.2.2). Catalysed by gamma-glutamyltranspeptidase / glutathione hydrolase: ggt.
* RX + Glutathione => R-S-Glutathione. RX + Glutathione <=> Halide + R-S-Glutathione (R03522, EC 2.5.1.18). Catalysed by glutathione S-transferase: E3U25_04790, E3U25_10235, E3U25_13360, E3U25_15380, E3U25_15480, E3U25_17395, E3U25_17595, E3U25_17600, E3U25_18485, E3U25_18980, E3U25_20325.
* R-S-Glutathione => R-S-Cysteinylglycine + L-Glutamate. R-S-Glutathione + H2O <=> R-S-Cysteinylglycine + L-Glutamate (R03916, EC 2.3.2.2). Catalysed by gamma-glutamyltranspeptidase / glutathione hydrolase: ggt.
* R-S-Cysteinylglycine => S-Substituted L-cysteine + Glycine. R-S-Cysteinylglycine + H2O <=> S-Substituted L-cysteine + Glycine (R04951, EC 3.4.11.1, 3.4.11.2). Catalysed by leucyl aminopeptidase: E3U25_20880, E3U25_23620; aminopeptidase N: pepN.
* Glutathione <=> Cys-Gly + 5-Oxoproline (R11861, EC 4.3.2.7). Catalysed by glutathione-specific gamma-glutamylcyclotransferase: E3U25_14100, E3U25_15760.
* Glutathione => Glutathione disulfide. 2 Glutathione + ROOH <=> Glutathione disulfide + H2O + ROH (R12578, EC 1.11.1.27). Catalysed by glutaredoxin/glutathione-dependent peroxiredoxin: E3U25_17570.
* NADP+ => NADPH. Isocitrate + NADP+ <=> 2-Oxoglutarate + CO2 + NADPH + H+ (R00267, EC 1.1.1.42). Catalysed by isocitrate dehydrogenase: E3U25_10770.
* NADP+ => NADPH. 6-Phospho-D-gluconate + NADP+ <=> D-Ribulose 5-phosphate + CO2 + NADPH + H+ (R01528, EC 1.1.1.44). Catalysed by 6-phosphogluconate dehydrogenase: gndA (E3U25_02965).
* NADP+ => NADPH. beta-D-Glucose 6-phosphate + NADP+ <=> D-Glucono-1,5-lactone 6-phosphate + NADPH + H+ (R02736, EC 1.1.1.363, 1.1.1.49). Catalysed by glucose-6-phosphate 1-dehydrogenase: zwf (E3U25_23685).
* L-Ornithine => Putrescine. L-Ornithine <=> Putrescine + CO2 (R00670, EC 4.1.1.17). Catalysed by ornithine decarboxylase: E3U25_17550.

The pathway described above: Glutathione metabolism - Paracoccus versutus
KEGG pathway pver00480
Class: Metabolism > Metabolism of other amino acids

[Modules complete in this genome]
* Glutathione biosynthesis, glutamate => glutathione (M00118)
